Organism: Petunia axillaris
Source: MapMan bin assignment (PLAZA 5.0)

Membrane subcomplex M (2):
Peaxi162Scf00334g01211, Peaxi162Scf00338g00628

Subcomplex A (9):
Peaxi162Scf00030g02119, Peaxi162Scf00066g00422, Peaxi162Scf00137g00153, Peaxi162Scf00183g00218, Peaxi162Scf00269g01411, Peaxi162Scf00334g00124, Peaxi162Scf00334g01211, Peaxi162Scf00376g00125, Peaxi162Scf00788g00047

Subcomplex B (6):
Peaxi162Scf00076g01039, Peaxi162Scf00106g00037, Peaxi162Scf00106g00326, Peaxi162Scf00332g00525, Peaxi162Scf00818g00215, Peaxi162Scf01416g00013

Lumen subcomplex L (4):
Peaxi162Scf00204g00097, Peaxi162Scf00222g00618, Peaxi162Scf00257g00046, Peaxi162Scf00681g00436

Electron donor-binding subcomplex E (4):
Peaxi162Scf00067g02212 Peaxi162Scf00074g00082 Peaxi162Scf00596g00105 Peaxi162Scf12724g00016

Assembly and maintenance (14):
Peaxi162Scf00076g01038, Peaxi162Scf00188g00627, Peaxi162Scf00991g00215, Peaxi162Scf00088g00017, Peaxi162Scf00149g00318, Peaxi162Scf01086g00015, Peaxi162Scf00345g00617, Peaxi162Scf00038g00838, Peaxi162Scf00915g00243, Peaxi162Scf00371g00913, Peaxi162Scf00115g01117, Peaxi162Scf00200g00419, Peaxi162Scf00029g00173, Peaxi162Scf00376g00013

MapMan bin: Photosynthesis > photophosphorylation > chlororespiration > NADH dehydrogenase-like (NDH) complex
Identifier: 1.1.8.1
Parent bin: Photosynthesis > photophosphorylation > chlororespiration
Child terms with annotated genes: Photosynthesis > photophosphorylation > chlororespiration > NADH dehydrogenase-like (NDH) complex > membrane subcomplex M (2); Photosynthesis > photophosphorylation > chlororespiration > NADH dehydrogenase-like (NDH) complex > subcomplex A (9); Photosynthesis > photophosphorylation > chlororespiration > NADH dehydrogenase-like (NDH) complex > subcomplex B (6); Photosynthesis > photophosphorylation > chlororespiration > NADH dehydrogenase-like (NDH) complex > lumen subcomplex L (4); Photosynthesis > photophosphorylation > chlororespiration > NADH dehydrogenase-like (NDH) complex > electron donor-binding subcomplex E (4); Photosynthesis > photophosphorylation > chlororespiration > NADH dehydrogenase-like (NDH) complex > assembly and maintenance (14)
